Organism: Mus musculus (translated from human by orthology)
Evidence: text mining, prediction, high-throughput screens or automatic expansion of pathway diagrams; not curated as such by hand

Text-mined or predicted regulation:
- Transcription factors without a cited paper, each regulates transcription of [this gene product]: Cebpa, Ets1, Foxp1, Hnf4a [PAZAR, DoRothEA confidence D]; Zbtb7a [ENCODE-proximal]

Target: Tmem198
Identifier: Q8BG75
Protein name: Transmembrane protein 198